One subsystem of EMBL GEMs Mycobacterium phlei CCUG 21000, a genome-scale metabolic model of Mycobacterium phlei CCUG 21000: 6 reactions and 4 genes.
The model file names no subsystems; reactions are grouped by the subsystem or pathway that their identifiers have in BiGG, VMH, KEGG or MetaCyc, so a group may be only a fragment of its pathway.

1. FMNH2 dependent monooxygenase
   Reduced FMN + O2 + Taurine → Aminoacetaldehyde + FMN + H+ + H2O + Sulfite  (cytosol)
   Genes: DYB71_RS12800

2. Aminoacetaldehyde oxidation
   Aminoacetaldehyde + H2O + Nicotinamide adenine dinucleotide → Glycine + 2 H+ + Nicotinamide adenine dinucleotide - reduced  (cytosol)
   Genes: adh

3. Sulfite reductase (NADPH2), EC 1.8.1.2
   5 H+ + 3 Nicotinamide adenine dinucleotide phosphate - reduced + Sulfite → 3 H2O + Hydrogen sulfide + 3 Nicotinamide adenine dinucleotide phosphate  (cytosol)

4. Thiosulfate Reductase, EC 2.8.1.3
   2 Reduced glutathione + Thiosulfate ⇌ Oxidized glutathione + Hydrogen sulfide + Sulfite  (cytosol)

5. MSHAMID
   H2O + Bimane conjugated mycothiol (mtb) → 1D-myo-inositol 2-deoxy-D-glucopyranoside + Acetyl-cystine-bimane  (cytosol)
   Genes: mca

6. Mycothiol synthase
   Acetyl-CoA + Cys-1D-myo-inositol 2-deoxy-D-glucopyranoside → Coenzyme A + Mycothiol (reduced)  (cytosol)
   Genes: mshD

Subsystem: Sulfur metabolism